A KEGG organism pathway
Organism: Borrelia duttonii (Prokaryotes > Bacteria > Spirochaetota > Borrelia)
The steps and any description are KEGG's general ones. This genome's genes are matched to them by orthology.

Reaction sequence 1 (genes listed for only part of it):
(1) Acetyl-CoA <=> Acetoacetyl-CoA. 2 Acetyl-CoA <=> CoA + Acetoacetyl-CoA (R00238, EC 2.3.1.9). Catalysed by acetyl-CoA C-acetyltransferase: fadA (BDU_112).
(2) Acetoacetyl-CoA + Acetyl-CoA => (S)-3-Hydroxy-3-methylglutaryl-CoA. (S)-3-Hydroxy-3-methylglutaryl-CoA + CoA <=> Acetyl-CoA + H2O + Acetoacetyl-CoA (R01978, EC 2.3.3.10). Catalysed by hydroxymethylglutaryl-CoA synthase: BDU_686.
(3) (S)-3-Hydroxy-3-methylglutaryl-CoA => (R)-Mevalonate. Reaction R02082. No gene is listed for this step.
(4) (R)-Mevalonate => (R)-5-Phosphomevalonate. ATP + (R)-Mevalonate <=> ADP + (R)-5-Phosphomevalonate (R02245, EC 2.7.1.36). Catalysed by mevalonate kinase: mvaK (BDU_691).
(5) (R)-5-Phosphomevalonate => (R)-5-Diphosphomevalonate. ATP + (R)-5-Phosphomevalonate <=> ADP + (R)-5-Diphosphomevalonate (R03245, EC 2.7.4.2). Catalysed by phosphomevalonate kinase: BDU_690.
(6) (R)-5-Diphosphomevalonate => Isopentenyl diphosphate. ATP + (R)-5-Diphosphomevalonate <=> ADP + Orthophosphate + Isopentenyl diphosphate + CO2 (R01121, EC 4.1.1.33). Catalysed by diphosphomevalonate decarboxylase: mvaD (BDU_689).
(7) Isopentenyl diphosphate <=> Dimethylallyl diphosphate (R01123, EC 5.3.3.2). Catalysed by isopentenyl-diphosphate Delta-isomerase: BDU_687.

Further reactions:
* (S)-3-Hydroxy-3-methylglutaryl-CoA <=> (R)-Mevalonate. (R)-Mevalonate + CoA + 2 NAD+ <=> (S)-3-Hydroxy-3-methylglutaryl-CoA + 2 NADH + 2 H+ (R02081, EC 1.1.1.88). Catalysed by hydroxymethylglutaryl-CoA reductase: mvaA (BDU_688).
* trans,trans-Farnesyl diphosphate => di-trans,poly-cis-Undecaprenyl diphosphate. trans,trans-Farnesyl diphosphate + 8 Isopentenyl diphosphate <=> di-trans,poly-cis-Undecaprenyl diphosphate + 8 Diphosphate (R06447, EC 2.5.1.31). Catalysed by undecaprenyl diphosphate synthase: uppS (BDU_123).

The pathway described above: Terpenoid backbone biosynthesis - Borrelia duttonii
KEGG pathway bdu00900
Class: Metabolism > Metabolism of terpenoids and polyketides
